# Protein biosynthesis > translation initiation > Pre-Initiation Complex (PIC) module > eIF3 mRNA-to-PIC binding complex > component eIF3c

Organism: Brachypodium distachyon
Source: MapMan bin assignment (PLAZA 5.0)

Genes assigned to this bin (3):
- LOC100820956 (eukaryotic translation initiation factor 3 subunit C)
- LOC100832515 (eukaryotic translation initiation factor 3 subunit C)
- LOC100821756 (eukaryotic translation initiation factor 3 subunit C)

Identifier: 17.4.1.3.3
Parent bin: Protein biosynthesis > translation initiation > Pre-Initiation Complex (PIC) module > eIF3 mRNA-to-PIC binding complex
